Organism: Coffea canephora
Source: MapMan bin assignment (PLAZA 5.0)

Genes assigned to this bin (1):
- Cc05_g03940

MapMan bin: Coenzyme metabolism > prenylquinone biosynthesis > ubiquinone biosynthesis > C-methyltransferase (COQ5)
Identifier: 7.8.3.3
Parent bin: Coenzyme metabolism > prenylquinone biosynthesis > ubiquinone biosynthesis
